(R)-pantothenate biosynthesis in Achromobacter aloeverae

Class: Cofactor biosynthesis. Proteins placed by automatic annotation (unreviewed entries).

Sub-pathway: (R)-pantoate from 3-methyl-2-oxobutanoate
Step 1 of 2: 3-methyl-2-oxobutanoate hydroxymethyltransferase (EC 2.1.2.11). Genes: panB (C7R54_17675, A0A4Q1HHE0)
  (6R)-5,10-methylene-5,6,7,8-tetrahydrofolate + 3-methyl-2-oxobutanoate + H2O = 2-dehydropantoate + (6S)-5,6,7,8-tetrahydrofolate [RHEA:11824]
Step 2 of 2: 2-dehydropantoate 2-reductase (EC 1.1.1.169). Genes: C7R54_25880 (A0A4Q1HCV3), C7R54_19275 (A0A4Q1HFU7), C7R54_21735 (A0A4Q1HH71), C7R54_11135 (A0A4Q1HJD3), C7R54_08725 (A0A4Q1HLC7)
  (R)-pantoate + NADP(+) = 2-dehydropantoate + NADPH + H(+) [RHEA:16233]

Sub-pathway: (R)-pantothenate from (R)-pantoate and beta-alanine
Step 1 of 1: pantoate--beta-alanine ligase (AMP-forming) (EC 6.3.2.1). Genes: panC (C7R54_24850, A0A4Q1HFG8)
  (R)-pantoate + beta-alanine + ATP = (R)-pantothenate + AMP + diphosphate + H(+) [RHEA:10912]
